L-arginine biosynthesis in Rasiella rasia

Class: Amino-acid biosynthesis. Proteins placed by automatic annotation (unreviewed entries).

Sub-pathway: carbamoyl phosphate from bicarbonate
Step 1 of 1: carbamoyl-phosphate synthase (glutamine-hydrolyzing) (EC 6.3.5.5). Genes: carA (G5B37_06390, A0A6G6GL35)
  hydrogencarbonate + L-glutamine + 2 ATP + H2O = carbamoyl phosphate + L-glutamate + 2 ADP + phosphate + 2 H(+) [RHEA:18633]
  L-glutamine + H2O = L-glutamate + NH4(+) [RHEA:15889]
